Organism: Lonicera japonica
Source: MapMan bin assignment (PLAZA 5.0)

Genes assigned to this bin (2):
- Lj8C288T9
- Lj2C248G9

MapMan bin: Protein biosynthesis > mRNA quality control > NMD Nonsense-Mediated Decay > effector protein (UPF1)
Identifier: 17.3.2.3
Parent bin: Protein biosynthesis > mRNA quality control > NMD Nonsense-Mediated Decay
